D-alanine biosynthesis in Putridiphycobacter roseus

Class: Amino-acid biosynthesis. Proteins placed by automatic annotation (unreviewed entries).

Sub-pathway: D-alanine from L-alanine
Step 1 of 1: alanine racemase (EC 5.1.1.1). Genes: alr (DNU06_09760, A0A2W1NCD5), alr (DNU06_04070, A0A2W1NFC8)
  L-alanine = D-alanine [RHEA:20249]
